Coenzyme metabolism > iron-sulfur cluster assembly machinery > plastidial SUF system > assembly phase > glutaredoxin maturation factor (GRXS14)
Arabidopsis thaliana, MapMan bin assignment (MapMan store resource 532)

Identifier: 7.11.1.1.3
Parent bin: Coenzyme metabolism > iron-sulfur cluster assembly machinery > plastidial SUF system > assembly phase

Genes assigned to this bin (1):
- CXIP1 (CAX interacting protein 1)
